RNA degradation - Loa loa (eye worm)
KEGG pathway loa03018
Organism: Loa loa (eye worm) (Eukaryotes > Animals > other Ecdysozoa > Nematodes)
Projected from a reference pathway through KEGG orthologs, so not all of it need apply to this organism.
Class: Genetic Information Processing > Folding, sorting and degradation

The correct processing, quality control and turnover of cellular RNA molecules are critical to many aspects in the expression of genetic information. In eukaryotes, two major pathways of mRNA decay exist and both pathways are initiated by poly(A) shortening of the mRNA. In the 5' to 3' pathway, this is followed by decapping which then permits the 5' to 3' exonucleolytic degradation of transcripts. In the 3' to 5' pathway, the exosome, a large multisubunit complex, plays a key role. The exosome exists in archaeal cells, too. In bacteria, endoribonuclease E, a key enzyme involved in RNA decay and processing, organizes a protein complex called degradosome. RNase E or R interacts with the phosphate-dependent exoribonuclease polynucleotide phosphorylase, DEAD-box helicases, and additional factors in the RNA-degrading complex.

Interactions and regulation (reference wiring, genes placed by orthology)
- LOAG_00636 [PAN2] binds LOAG_00323 [PAN3].
- LOAG_01058 [PABPC] binds LOAG_08799 [TOB]/LOAG_09500 [TOB].
- LOAG_01058 [PABPC] activates LOAG_00323 [PAN3] by binding.
- LOAG_01058 [PABPC] activates LOAG_04270 [CNOT7_8].

Genes
- LOAG_09879: hypothetical protein [K12584; EC 3.6.1.59]
- LOAG_02001: hypothetical protein [K07573]
- LOAG_00357: Rrp4-PA [K03679]
- LOAG_17979: hypothetical protein [K03681]
- LOAG_12866: hypothetical protein [K12586]
- LOAG_05308: hypothetical protein [K12587]
- LOAG_02842: 3' exoribonuclease [K12589]
- LOAG_00358: EXOSome component family member [K11600]
- LOAG_03684: hypothetical protein [K12590]
- LOAG_07104: hypothetical protein [K03678]
- LOAG_00677: 3'-5' exonuclease [K12591; EC 3.1.13.-]
- LOAG_10180: nuclear DNA-binding protein C1D [K12592]
- LOAG_01694: hypothetical protein [K12593]
- LOAG_05671: PAP/25A associated domain-containing protein [K03514; EC 2.7.7.19]
- LOAG_06429: hypothetical protein [K12598; EC 5.6.2.6]
- LOAG_18173: hypothetical protein [K12599; EC 5.6.2.6]
- LOAG_01377: hypothetical protein [K12602]
- LOAG_02052: CCR4-NOT transcription complex subunit 6 family protein [K12603; EC 3.1.13.4]
- LOAG_17788: CCR4-Not complex component [K12604]
- LOAG_09579: NOT2/NOT3/NOT5 family protein [K12605]
- LOAG_16933: CCR4-NOT transcription complex subunit 2 [K12605]
- LOAG_18631: Not1 domain-containing protein [K12580]
- LOAG_18762: Cnot4-prov protein [K10643; EC 2.3.2.27]
- LOAG_04270: CCR4-NOT transcription complex subunit 7 [K12581]
- LOAG_17796: cell differentiation protein RCD1 [K12606]
- LOAG_08799: hypothetical protein [K14443]
- LOAG_09500: hypothetical protein [K14443]
- LOAG_01058: hypothetical protein [K13126]
- LOAG_00636: hypothetical protein [K12571; EC 3.1.13.4]
- LOAG_00323: PAB-dependent Poly(A) specific ribonuclease subunit [K12572]
- LOAG_07386: hypothetical protein [K12611; EC 3.-.-.-]
- LOAG_18465: mRNA-decapping enzyme 2 [K12613; EC 3.6.1.62]
- LOAG_02698: ATP-dependent RNA helicase cgh-1 [K12614; EC 5.6.2.7]
- LOAG_06065: hypothetical protein [K12617]
- LOAG_09226: hypothetical protein [K12618; EC 3.1.13.-]
- LOAG_08792: U6 snRNA-associated Sm-family protein LSm [K12620]
- LOAG_10075: U6 snRNA-associated Sm-like protein LSm2 [K12621]
- LOAG_17508: hypothetical protein [K12622]
- LOAG_09541: hypothetical protein [K12623]
- LOAG_03146: hypothetical protein [K12624]
- LOAG_05763: U6 snRNA-associated Sm-like protein LSm6 [K12625]
- LOAG_01816: hypothetical protein [K12626]
- LOAG_00762: U6 snRNA-associated Sm-like protein LSm8 [K12627]
- LOAG_00912: enolase [K01689; EC 4.2.1.11]
- LOAG_14155: enolase [K01689; EC 4.2.1.11]
- LOAG_18896: 3' exoribonuclease family [K00962; EC 2.7.7.8]
- LOAG_00014: 6-phosphofructokinase [K00850; EC 2.7.1.11]
- LOAG_00771: 6-phosphofructokinase [K00850; EC 2.7.1.11]
- LOAG_06199: 6-phosphofructokinase [K00850; EC 2.7.1.11]
- LOAG_16336: chaperone DnaK [K04043]
- LOAG_17523: chaperonin Hsp-60 [K04077; EC 5.6.1.7]

Related pathways
- mRNA surveillance pathway
